Coenzyme A biosynthesis in Micrococcus luteus NCTC 2665

Class: Cofactor biosynthesis. Proteins placed by automatic annotation (unreviewed entries).

Sub-pathway: CoA from (R)-pantothenate
Step 1 of 5: pantothenate kinase (EC 2.7.1.33). Genes: coaA (Mlut_16790, C5CC25)
  (R)-pantothenate + ATP = (R)-4'-phosphopantothenate + ADP + H(+) [RHEA:16373]
Step 3 of 5: phosphopantothenoylcysteine decarboxylase (EC 4.1.1.36); phosphopantothenate--cysteine ligase (CTP) (EC 6.3.2.5). Genes: coaBC (Mlut_12530, C5CCE6)
  N-[(R)-4-phosphopantothenoyl]-L-cysteine + H(+) = (R)-4'-phosphopantetheine + CO2 [RHEA:16793]
  (R)-4'-phosphopantothenate + L-cysteine + CTP = N-[(R)-4-phosphopantothenoyl]-L-cysteine + CMP + diphosphate + H(+) [RHEA:19397]
Step 5 of 5: dephospho-CoA kinase (EC 2.7.1.24). Genes: coaE (Mlut_11170, C5CBM6), coaE (Mlut_11180, C5CBM7)
  3'-dephospho-CoA + ATP = ADP + CoA + H(+) [RHEA:18245]
